3-deoxy-D-manno-octulosonate biosynthesis in Halanaerobium saccharolyticum subsp. saccharolyticum DSM 6643

Class: Carbohydrate biosynthesis. Proteins placed by automatic annotation (unreviewed entries).

Sub-pathway: 3-deoxy-D-manno-octulosonate from D-ribulose 5-phosphate
Step 2 of 3: 3-deoxy-8-phosphooctulonate synthase (EC 2.5.1.55). Genes: kdsA (HSACCH_02551, M5E3B0)
  D-arabinose 5-phosphate + phosphoenolpyruvate + H2O = 3-deoxy-alpha-D-manno-2-octulosonate-8-phosphate + phosphate [RHEA:14053]
